Organism: Dioscorea dumetorum
Source: MapMan bin assignment (PLAZA 5.0)

Genes assigned to this bin (2):
- DDU272G0485
- DDU347G0009

MapMan bin: Protein biosynthesis > organelle machinery > plastidial ribosome > large ribosomal subunit proteome > component psRPL18
Identifier: 17.7.2.1.16
Parent bin: Protein biosynthesis > organelle machinery > plastidial ribosome > large ribosomal subunit proteome
